Organism: Oryzias javanicus. Proteins placed by automatic annotation (unreviewed entries).

Sub-pathway: acetoacetate from (S)-3-hydroxy-3-methylglutaryl-CoA
Step 1 of 1: hydroxymethylglutaryl-CoA lyase (EC 4.1.3.4). Genes: OJAV_G00212040 (A0A3S2PBB1)
  (3S)-3-hydroxy-3-methylglutaryl-CoA = acetoacetate + acetyl-CoA [RHEA:24404]

Pathway: (S)-3-hydroxy-3-methylglutaryl-CoA degradation (metabolic intermediate metabolism) in Oryzias javanicus.
